Organism: Phaeobacter gallaeciensis. Proteins placed by automatic annotation (unreviewed entries).

Member: phosphogluconate dehydratase (EC 4.2.1.12). Genes: edd (JL2886_02528, A0A1B0ZT92)
  6-phospho-D-gluconate = 2-dehydro-3-deoxy-6-phospho-D-gluconate + H2O [RHEA:17277]

Pathway: Entner-Doudoroff pathway (carbohydrate metabolism) in Phaeobacter gallaeciensis.
